Organism: Myroides phaeus. Proteins placed by automatic annotation (unreviewed entries).

Sub-pathway: CTP from cytidine
Step 1 of 3: uridine/cytidine kinase (EC 2.7.1.48). Genes: SAMN05421818_13114 (A0A1G8GQZ4)
  cytidine + ATP = CMP + ADP + H(+) [RHEA:24674]
  uridine + ATP = UMP + ADP + H(+) [RHEA:16825]

Pathway: CTP biosynthesis via salvage pathway (pyrimidine metabolism) in Myroides phaeus.
